geraniol and geranial biosynthesis

Organism: Kalanchoe fedtschenkoi
Source: KfedtschenkoiCyc enzyme list, placed on PMN pathways by enzyme name (computationally predicted pathway/genome database)

Identifier: PWY-5829
Synonyms: citral biosynthesis
Pathway class: Monoterpenoid Biosynthesis
Linked pathways: geraniol -> geranyl acetate biosynthesis; geranyl diphosphate -> geranyl diphosphate biosynthesis
Expected taxonomic range: Viridiplantae
Expected taxonomic range: Viridiplantae
References: PMID 17683737, 15184006, 15680986, 20438135, 12481088, 17187833, 17230350, 14657409, 15680985, 16150417, 17592476

Summary (from the reference record of this pathway):
Natural essential oils contain monoterpenes as one of their major constituents. The oil accumulates in glands found in leaves, petals and trichomes, and geraniol is an acyclic monoterpene alcohol that is found in the essential oils of Cymbopogon citratus lemon grass [PMID 17230350], Zingiber officinale ginger [PMID 11743782] and Ocimum basilicum basil [PMID 14657409]. It is also emitted from flowers of many plant species with an intense rose scent. In the camphor tree Cinnamomum tenuipile the leaves accumulate almost 86-98% geraniol in their essential oil [PMID 15680985]. geraniol decreases the acitivity of a key polyamine biosynthesis enzyme, ornithine decarboxylase which is enhanced during cancer growth. The antiproliferative properties of geraniol are based on its inhibitory effect on polyamine metabolism. The oxidation products of geraniol, geranial and neral are often found together,this mixture is also called citral which imparts the characteristic 'lemon' flavor to the oils. Citral is a valuable flavor and scent regent used extensively in food and perfume industry [PMID 16150417], geraniol is also the key precursor of nerol, citronellol and their esters. Many plant enzymes that participate in the biosynthetic pathways of oil compounds have been characterized. geraniol is synthesized from geranyl diphosphate and geraniol synthase (GES) enzyme catalyzing this conversion has been isolated from many species. The flavor and aroma of Solanum lycopersicum has been modified by metabolic engineering of the basil GES gene under the control of the tomato ripening specific polygalactouronase promoter and successfully increased the monoterpene content [PMID 17592476].

Reaction steps:
1. geranyl diphosphate + H2O => geraniol + diphosphate (EC 4.2.3.-; RXN-8618)
   enzyme: geraniol synthase, encoded by Kaladp0039s0016
2. NADP+ + geraniol => H+ + NADPH + geranial (EC 1.1.1.183; GERANIOL-DEHYDROGENASE-RXN)
   enzyme: geraniol dehydrogenase, encoded by Kaladp0082s0081, Kaladp0070s0032
3. geranial <=> neral (RXN-9193; spontaneous)

Genes (3): Kaladp0039s0016, Kaladp0082s0081, Kaladp0070s0032
